A KEGG organism pathway
Organism: Sporosarcina ureae (Prokaryotes > Bacteria > Bacilli > Sporosarcina)
Genes are placed on KEGG's reference pathway by orthology. The organism may not use every step.
Only part of this genome's gene assignments is listed here.

[Interactions and regulation (reference wiring, genes placed by orthology)]
* SporoP32a_14995 [cheA] activates SporoP32a_14990 [cheB] by phosphorylation.
* SporoP32a_14990 [cheB] activates and inhibits SporoP32a_05900 [mcp]/SporoP32a_06895 [mcp] by demethylation.
* SporoP32a_05900 [mcp]/SporoP32a_06895 [mcp] activates the complex of SporoP32a_15000 [cheW] + SporoP32a_14995 [cheA].
* SporoP32a_15010 [cheD] activates SporoP32a_05900 [mcp]/SporoP32a_06895 [mcp].
* SporoP32a_15775 [cheR] activates and inhibits SporoP32a_05900 [mcp]/SporoP32a_06895 [mcp] by methylation.
* D-Ribose activates SporoP32a_12785 [rbsB].

[Genes]
* SporoP32a_15775: chemotaxis protein CheR [K00575; EC 2.1.1.80]
* SporoP32a_05855: flagellar motor protein MotA [K02556]
* SporoP32a_05850: flagellar motor protein MotB [K02557]
* SporoP32a_05900: chemotaxis protein [K03406]
* SporoP32a_06895: chemotaxis protein [K03406]
* SporoP32a_14995: chemotaxis protein CheA [K03407; EC 2.7.13.3]
* SporoP32a_15000: chemotaxis protein CheW [K03408]
* SporoP32a_15010: chemotaxis protein CheD [K03411; EC 3.5.1.44]
* SporoP32a_14990: chemotaxis response regulator protein-glutamate methylesterase [K03412; EC 3.1.1.61, 3.5.1.44]
* SporoP32a_12785: D-ribose ABC transporter substrate-binding protein [K10439]

Name of this pathway: Bacterial chemotaxis - Sporosarcina ureae
KEGG pathway sure02030
Class: Cellular Processes > Cell motility
